(R)-mevalonate biosynthesis in Aureobasidium subglaciale EXF-2481

Class: Metabolic intermediate biosynthesis. Proteins placed by automatic annotation (unreviewed entries).

Sub-pathway: (R)-mevalonate from acetyl-CoA
Step 3 of 3: hydroxymethylglutaryl-CoA reductase (NADPH) (EC 1.1.1.34). Genes: AUEXF2481DRAFT_562695 (A0A074YK15)
  (R)-mevalonate + 2 NADP(+) + CoA = (3S)-3-hydroxy-3-methylglutaryl-CoA + 2 NADPH + 2 H(+) [RHEA:15989]
